A KEGG organism pathway
Organism: Microbacterium sediminis (Prokaryotes > Bacteria > Actinomycetota > Microbacterium)
The steps and any description are KEGG's general ones. This genome's genes are matched to them by orthology.

Reaction sequence 1 (genes listed for only part of it)
1. L-Glutamate => 4-Aminobutanoate. Reaction R00261. No gene is listed for this step.
2. 4-Aminobutanoate <=> Succinate semialdehyde. 4-Aminobutanoate + 2-Oxoglutarate <=> Succinate semialdehyde + L-Glutamate (R01648, EC 2.6.1.19). Catalysed by 4-aminobutyrate aminotransferase / (S)-3-amino-2-methylpropionate transaminase / 5-aminovalerate transaminase: gabT (E3O41_10680).
3. Succinate semialdehyde => Succinate. Succinate semialdehyde + NAD+ + H2O <=> Succinate + NADH + H+ (R00713, EC 1.2.1.16). Catalysed by succinate-semialdehyde dehydrogenase / glutarate-semialdehyde dehydrogenase: E3O41_10670, E3O41_10675. Alternatively: Succinate semialdehyde + NADP+ + H2O <=> Succinate + NADPH + H+ (R00714, EC 1.2.1.16, 1.2.1.79). Catalysed by succinate-semialdehyde dehydrogenase / glutarate-semialdehyde dehydrogenase: E3O41_10670, E3O41_10675.

Further reactions
* Acetyl-CoA <=> Acetoacetyl-CoA. 2 Acetyl-CoA <=> CoA + Acetoacetyl-CoA (R00238, EC 2.3.1.9). Catalysed by acetyl-CoA C-acetyltransferase: E3O41_08600.
* Acetoacetate <=> Acetoacetyl-CoA. Succinyl-CoA + Acetoacetate <=> Succinate + Acetoacetyl-CoA (R00410, EC 2.8.3.5). Catalysed by 3-oxoacid CoA-transferase: E3O41_00725; 3-oxoacid CoA-transferase subunit A: E3O41_08610; 3-oxoacid CoA-transferase subunit B: E3O41_08605.
* Succinate <=> Fumarate. Quinone + Succinate <=> Hydroquinone + Fumarate (R02164, EC 1.3.5.1). Catalysed by succinate dehydrogenase flavoprotein subunit: E3O41_03810, E3O41_10460; succinate dehydrogenase iron-sulfur subunit: E3O41_03805, E3O41_10455; succinate dehydrogenase cytochrome b subunit: sdhC (E3O41_03820), E3O41_10465; succinate dehydrogenase membrane anchor subunit: E3O41_03815.
* Pyruvate => (S)-2-Acetolactate. (S)-2-Acetolactate + CO2 <=> 2 Pyruvate (R00226, EC 2.2.1.6). Catalysed by acetolactate synthase I/II/III large subunit: E3O41_05835; acetolactate synthase I/III small subunit: ilvN (E3O41_05840).
* (S)-3-Hydroxybutanoyl-CoA <=> Acetoacetyl-CoA. (S)-3-Hydroxybutanoyl-CoA + NADP+ <=> Acetoacetyl-CoA + NADPH + H+ (R01976, EC 1.1.1.157). Catalysed by 3-hydroxybutyryl-CoA dehydrogenase: E3O41_10765.

Other genes on the map
* E3O41_12960: Zn-dependent alcohol dehydrogenase [K28749; EC 1.1.1.389]

This pathway is Butanoate metabolism - Microbacterium sediminis.
KEGG pathway msed00650
Class: Metabolism > Carbohydrate metabolism
